A KEGG organism pathway
Organism: Alligator sinensis (Chinese alligator) (Eukaryotes > Animals > Reptiles > Crocodylia)
Derived from the reference map by orthology, which does not show that the pathway is active here.

## Reaction sequence 1
1. (6Z,9Z,12Z,15Z,18Z,21Z)-Tetracosahexaenoyl-CoA => (2E,6Z,9Z,12Z,15Z,18Z,21Z)-Tetracosaheptaenoyl-CoA. (6Z,9Z,12Z,15Z,18Z,21Z)-Tetracosahexaenoyl-CoA + Oxygen <=> (2E,6Z,9Z,12Z,15Z,18Z,21Z)-Tetracosaheptaenoyl-CoA + Hydrogen peroxide (R07934, EC 1.3.3.6). Catalysed by acyl-CoA oxidase: ACOX3 (102374619), ACOX1 (102378195), 102379811.
2. (2E,6Z,9Z,12Z,15Z,18Z,21Z)-Tetracosaheptaenoyl-CoA => (3R,6Z,9Z,12Z,15Z,18Z,21Z)-3-Hydroxytetracosahexaenoyl-CoA. (3R,6Z,9Z,12Z,15Z,18Z,21Z)-3-Hydroxytetracosahexaenoyl-CoA <=> (2E,6Z,9Z,12Z,15Z,18Z,21Z)-Tetracosaheptaenoyl-CoA + H2O (R07935, EC 4.2.1.119). Catalysed by (3R)-3-hydroxyacyl-CoA dehydrogenase / 3a,7a,12a-trihydroxy-5b-cholest-24-enoyl-CoA hydratase / enoyl-CoA hydratase 2: HSD17B4 (102371766).
3. (3R,6Z,9Z,12Z,15Z,18Z,21Z)-3-Hydroxytetracosahexaenoyl-CoA => (6Z,9Z,12Z,15Z,18Z,21Z)-3-Oxotetracosahexaenoyl-CoA. (3R,6Z,9Z,12Z,15Z,18Z,21Z)-3-Hydroxytetracosahexaenoyl-CoA + NAD+ <=> (6Z,9Z,12Z,15Z,18Z,21Z)-3-Oxotetracosahexaenoyl-CoA + NADH + H+ (R07936, EC 1.1.1.-). Catalysed by (3R)-3-hydroxyacyl-CoA dehydrogenase / 3a,7a,12a-trihydroxy-5b-cholest-24-enoyl-CoA hydratase / enoyl-CoA hydratase 2: HSD17B4.
4. (6Z,9Z,12Z,15Z,18Z,21Z)-3-Oxotetracosahexaenoyl-CoA => (4Z,7Z,10Z,13Z,16Z,19Z)-Docosahexaenoyl-CoA. (4Z,7Z,10Z,13Z,16Z,19Z)-Docosahexaenoyl-CoA + Acetyl-CoA <=> CoA + (6Z,9Z,12Z,15Z,18Z,21Z)-3-Oxotetracosahexaenoyl-CoA (R07937, EC 2.3.1.16). Catalysed by acetyl-CoA acyltransferase 1: ACAA1 (102368605).
5. New starting compound: (6Z,9Z,12Z,15Z,18Z)-Tetracosapentaenoyl-CoA => (2E,6Z,9Z,12Z,15Z,18Z)-Tetracosahexaenoyl-CoA. (6Z,9Z,12Z,15Z,18Z)-Tetracosapentaenoyl-CoA + Oxygen <=> (2E,6Z,9Z,12Z,15Z,18Z)-Tetracosahexaenoyl-CoA + Hydrogen peroxide (R07950, EC 1.3.3.6). Catalysed by acyl-CoA oxidase: ACOX3, ACOX1, 102379811.
6. (2E,6Z,9Z,12Z,15Z,18Z)-Tetracosahexaenoyl-CoA => (3R,6Z,9Z,12Z,15Z,18Z)-3-Hydroxytetracosapentaenoyl-CoA. (3R,6Z,9Z,12Z,15Z,18Z)-3-Hydroxytetracosapentaenoyl-CoA <=> (2E,6Z,9Z,12Z,15Z,18Z)-Tetracosahexaenoyl-CoA + H2O (R07951, EC 4.2.1.119). Catalysed by (3R)-3-hydroxyacyl-CoA dehydrogenase / 3a,7a,12a-trihydroxy-5b-cholest-24-enoyl-CoA hydratase / enoyl-CoA hydratase 2: HSD17B4.
7. (3R,6Z,9Z,12Z,15Z,18Z)-3-Hydroxytetracosapentaenoyl-CoA => (6Z,9Z,12Z,15Z,18Z)-3-Oxotetracosapentaenoyl-CoA. (3R,6Z,9Z,12Z,15Z,18Z)-3-Hydroxytetracosapentaenoyl-CoA + NAD+ <=> (6Z,9Z,12Z,15Z,18Z)-3-Oxotetracosapentaenoyl-CoA + NADH + H+ (R07952, EC 1.1.1.-). Catalysed by (3R)-3-hydroxyacyl-CoA dehydrogenase / 3a,7a,12a-trihydroxy-5b-cholest-24-enoyl-CoA hydratase / enoyl-CoA hydratase 2: HSD17B4.
8. (6Z,9Z,12Z,15Z,18Z)-3-Oxotetracosapentaenoyl-CoA => (4Z,7Z,10Z,13Z,16Z)-Docosapentaenoyl-CoA. (4Z,7Z,10Z,13Z,16Z)-Docosapentaenoyl-CoA + Acetyl-CoA <=> CoA + (6Z,9Z,12Z,15Z,18Z)-3-Oxotetracosapentaenoyl-CoA (R07953, EC 2.3.1.16). Catalysed by acetyl-CoA acyltransferase 1: ACAA1.

## Further reactions
- (4Z,7Z,10Z,13Z,16Z,19Z)-Docosahexaenoyl-CoA => (4Z,7Z,10Z,13Z,16Z,19Z)-Docosahexaenoic acid. (4Z,7Z,10Z,13Z,16Z,19Z)-Docosahexaenoyl-CoA + H2O <=> CoA + (4Z,7Z,10Z,13Z,16Z,19Z)-Docosahexaenoic acid (R08180, EC 3.1.2.2). Catalysed by acyl-coenzyme A thioesterase 1/2/4: 102374596, 102376734.
- Palmitoyl-CoA => Hexadecanoic acid. Palmitoyl-CoA + H2O <=> CoA + Hexadecanoic acid (R01274, EC 3.1.2.2). Catalysed by acyl-coenzyme A thioesterase 1/2/4: 102374596, 102376734; acyl-coenzyme A thioesterase 7: ACOT7 (102371135).
- Palmitoyl-CoA => 3-Oxostearoyl-CoA + CO2 + CoA. Malonyl-CoA + Palmitoyl-CoA <=> 3-Oxostearoyl-CoA + CoA + CO2 (R07758, EC 2.3.1.199). Catalysed by elongation of very long chain fatty acids protein 6: ELOVL3 (102374102), ELOVL6 (102388851).
- 3-Oxostearoyl-CoA + NADPH + H+ => NADP+ + 3-Hydroxyoctadecanoyl-CoA. 3-Oxostearoyl-CoA + NADPH + H+ <=> 3-Hydroxyoctadecanoyl-CoA + NADP+ (R07759, EC 1.1.1.330). Catalysed by 17beta-estradiol 17-dehydrogenase / very-long-chain 3-oxoacyl-CoA reductase: 102368497, HSD17B12 (102381002).
- 3-Hydroxyoctadecanoyl-CoA => (2E)-Octadecenoyl-CoA. 3-Hydroxyoctadecanoyl-CoA <=> (2E)-Octadecenoyl-CoA + H2O (R07760, EC 4.2.1.134). Catalysed by very-long-chain (3R)-3-hydroxyacyl-CoA dehydratase: HACD3 (102372217), HACD4 (102376647), HACD1 (102381766), HACD2 (102383472).
- NADPH + H+ + (2E)-Octadecenoyl-CoA => Stearoyl-CoA. (2E)-Octadecenoyl-CoA + NADPH + H+ <=> Stearoyl-CoA + NADP+ (R07761, EC 1.3.1.93). Catalysed by very-long-chain enoyl-CoA reductase: TECR (102370679), 102383204.
- Stearoyl-CoA => Oleoyl-CoA. Stearoyl-CoA + 2 Ferrocytochrome b5 + Oxygen + 2 H+ <=> Oleoyl-CoA + 2 Ferricytochrome b5 + 2 H2O (R02222, EC 1.14.19.1). Catalysed by stearoyl-CoA desaturase (Delta-9 desaturase): SCD (102382591), SCD5 (102386066).
- Oleoyl-CoA => (9Z)-Octadecenoic acid. Oleoyl-CoA + H2O <=> CoA + (9Z)-Octadecenoic acid (R08176, EC 3.1.2.2). Catalysed by acyl-coenzyme A thioesterase 1/2/4: 102374596, 102376734; acyl-coenzyme A thioesterase 7: ACOT7.
- Linoleoyl-CoA => gamma-Linolenoyl-CoA. Linoleoyl-CoA + 2 Ferrocytochrome b5 + Oxygen + 2 H+ <=> gamma-Linolenoyl-CoA + 2 Ferricytochrome b5 + 2 H2O (R03814, EC 1.14.19.3). Catalysed by acyl-CoA 6-desaturase (Delta-6 desaturase): 102382989.
- gamma-Linolenoyl-CoA => (6Z,9Z,12Z)-Octadecatrienoic acid. gamma-Linolenoyl-CoA + H2O <=> CoA + (6Z,9Z,12Z)-Octadecatrienoic acid (R08181, EC 3.1.2.2). Catalysed by acyl-coenzyme A thioesterase 1/2/4: 102374596, 102376734; acyl-coenzyme A thioesterase 7: ACOT7.
- Linoleoyl-CoA => Linoleate. Linoleoyl-CoA + H2O <=> CoA + Linoleate (R08177, EC 3.1.2.2). Catalysed by acyl-coenzyme A thioesterase 1/2/4: 102374596, 102376734; acyl-coenzyme A thioesterase 7: ACOT7.
- (9Z,12Z,15Z)-Octadecatrienoyl-CoA => (6Z,9Z,12Z,15Z)-Octadecatetraenoyl-CoA. (9Z,12Z,15Z)-Octadecatrienoyl-CoA + 2 Ferrocytochrome b5 + Oxygen + 2 H+ <=> (6Z,9Z,12Z,15Z)-Octadecatetraenoyl-CoA + 2 Ferricytochrome b5 + 2 H2O (R07933, EC 1.14.19.3). Catalysed by acyl-CoA 6-desaturase (Delta-6 desaturase): 102382989.
- (9Z,12Z,15Z)-Octadecatrienoyl-CoA => (9Z,12Z,15Z)-Octadecatrienoic acid. (9Z,12Z,15Z)-Octadecatrienoyl-CoA + H2O <=> CoA + (9Z,12Z,15Z)-Octadecatrienoic acid (R08178, EC 3.1.2.2). Catalysed by acyl-coenzyme A thioesterase 1/2/4: 102374596, 102376734; acyl-coenzyme A thioesterase 7: ACOT7.
- Oleoyl-CoA => (6Z,9Z)-Octadecadienoyl-CoA. Oleoyl-CoA + 2 Ferrocytochrome b5 + Oxygen + 2 H+ <=> (6Z,9Z)-Octadecadienoyl-CoA + 2 Ferricytochrome b5 + 2 H2O (R12167, EC 1.14.19.3). Catalysed by acyl-CoA 6-desaturase (Delta-6 desaturase): 102382989.
- Stearoyl-CoA => Octadecanoic acid. Stearoyl-CoA + H2O <=> CoA + Octadecanoic acid (R08174, EC 3.1.2.2). Catalysed by acyl-coenzyme A thioesterase 1/2/4: 102374596, 102376734; acyl-coenzyme A thioesterase 7: ACOT7.
- Eicosanoyl-CoA => Icosanoic acid. Eicosanoyl-CoA + H2O <=> CoA + Icosanoic acid (R08175, EC 3.1.2.2). Catalysed by acyl-coenzyme A thioesterase 1/2/4: 102374596, 102376734.
- (9Z,12Z,15Z,18Z,21Z)-Tetracosapentaenoyl-CoA => (6Z,9Z,12Z,15Z,18Z,21Z)-Tetracosahexaenoyl-CoA. (9Z,12Z,15Z,18Z,21Z)-Tetracosapentaenoyl-CoA + 2 Ferrocytochrome b5 + Oxygen + 2 H+ <=> (6Z,9Z,12Z,15Z,18Z,21Z)-Tetracosahexaenoyl-CoA + 2 Ferricytochrome b5 + 2 H2O (R11110, EC 1.14.19.3). Catalysed by acyl-CoA 6-desaturase (Delta-6 desaturase): 102382989.
- (9Z,12Z,15Z,18Z)-Tetracosatetraenoyl-CoA => (6Z,9Z,12Z,15Z,18Z)-Tetracosapentaenoyl-CoA. (9Z,12Z,15Z,18Z)-Tetracosatetraenoyl-CoA + 2 Ferrocytochrome b5 + Oxygen + 2 H+ <=> (6Z,9Z,12Z,15Z,18Z)-Tetracosapentaenoyl-CoA + 2 Ferricytochrome b5 + 2 H2O (R11111, EC 1.14.19.3). Catalysed by acyl-CoA 6-desaturase (Delta-6 desaturase): 102382989.
- Icosenoyl-CoA => (8Z,11Z)-Icosadienoyl-CoA. Icosenoyl-CoA + 2 Ferrocytochrome b5 + Oxygen + 2 H+ <=> (8Z,11Z)-Icosadienoyl-CoA + 2 Ferricytochrome b5 + 2 H2O (R12168, EC 1.14.19.3). Catalysed by acyl-CoA 6-desaturase (Delta-6 desaturase): 102382989.
- (8Z,11Z)-Icosadienoyl-CoA => (5Z,8Z,11Z)-Icosatrienoyl-CoA. (8Z,11Z)-Icosadienoyl-CoA + 2 Ferrocytochrome b5 + Oxygen + 2 H+ <=> (5Z,8Z,11Z)-Icosatrienoyl-CoA + 2 Ferricytochrome b5 + 2 H2O (R12169, EC 1.14.19.44). Catalysed by acyl-CoA (8-3)-desaturase (Delta-5 desaturase): 102378297, 102382011, 102382251, 102382503, 102382756, 102386118, 102387601, 102388109.
- (11Z,14Z,17Z)-Icosatrienoyl-CoA => (8Z,11Z,14Z,17Z)-Icosatetraenoyl-CoA. (11Z,14Z,17Z)-Icosatrienoyl-CoA + 2 Ferrocytochrome b5 + Oxygen + 2 H+ <=> (8Z,11Z,14Z,17Z)-Icosatetraenoyl-CoA + 2 Ferricytochrome b5 + 2 H2O (R12170, EC 1.14.19.3). Catalysed by acyl-CoA 6-desaturase (Delta-6 desaturase): 102382989.
- (8Z,11Z,14Z,17Z)-Icosatetraenoyl-CoA => (5Z,8Z,11Z,14Z,17Z)-Icosapentaenoyl-CoA. (8Z,11Z,14Z,17Z)-Icosatetraenoyl-CoA + 2 Ferrocytochrome b5 + Oxygen + 2 H+ <=> (5Z,8Z,11Z,14Z,17Z)-Icosapentaenoyl-CoA + 2 Ferricytochrome b5 + 2 H2O (R11060, EC 1.14.19.44). Catalysed by acyl-CoA (8-3)-desaturase (Delta-5 desaturase): 102378297, 102382011, 102382251, 102382503, 102382756, 102386118, 102387601, 102388109.
- (5Z,8Z,11Z,14Z,17Z)-Icosapentaenoyl-CoA => (5Z,8Z,11Z,14Z,17Z)-Icosapentaenoic acid. (5Z,8Z,11Z,14Z,17Z)-Icosapentaenoyl-CoA + H2O <=> CoA + (5Z,8Z,11Z,14Z,17Z)-Icosapentaenoic acid (R08179, EC 3.1.2.2). Catalysed by acyl-coenzyme A thioesterase 1/2/4: 102374596, 102376734.
- (11Z,14Z)-Icosadienoyl-CoA => 8,11,14-Eicosatrienoyl-CoA. (11Z,14Z)-Icosadienoyl-CoA + 2 Ferrocytochrome b5 + Oxygen + 2 H+ <=> 8,11,14-Eicosatrienoyl-CoA + 2 Ferricytochrome b5 + 2 H2O (R12171, EC 1.14.19.3). Catalysed by acyl-CoA 6-desaturase (Delta-6 desaturase): 102382989.
- 8,11,14-Eicosatrienoyl-CoA => Dihomo-gamma-linolenate. 8,11,14-Eicosatrienoyl-CoA + H2O <=> CoA + Dihomo-gamma-linolenate (R08182, EC 3.1.2.2). Catalysed by acyl-coenzyme A thioesterase 1/2/4: 102374596, 102376734.
- 8,11,14-Eicosatrienoyl-CoA => Arachidonyl-CoA. 8,11,14-Eicosatrienoyl-CoA + 2 Ferrocytochrome b5 + Oxygen + 2 H+ <=> Arachidonyl-CoA + 2 Ferricytochrome b5 + 2 H2O (R11059, EC 1.14.19.44). Catalysed by acyl-CoA (8-3)-desaturase (Delta-5 desaturase): 102378297, 102382011, 102382251, 102382503, 102382756, 102386118, 102387601, 102388109.
- Arachidonyl-CoA => Arachidonate. Arachidonyl-CoA + H2O <=> CoA + Arachidonate (R08183, EC 3.1.2.2). Catalysed by acyl-coenzyme A thioesterase 1/2/4: 102374596, 102376734.
- Palmitoyl-CoA => Sapienoyl-CoA. Palmitoyl-CoA + 2 Ferrocytochrome b5 + Oxygen + 2 H+ <=> Sapienoyl-CoA + 2 Ferricytochrome b5 + 2 H2O (R12172, EC 1.14.19.3). Catalysed by acyl-CoA 6-desaturase (Delta-6 desaturase): 102382989.
- Palmitoyl-CoA => Palmitoleoyl-CoA. Palmitoyl-CoA + 2 Ferrocytochrome b5 + Oxygen + 2 H+ <=> Palmitoleoyl-CoA + 2 Ferricytochrome b5 + 2 H2O (R12173, EC 1.14.19.1). Catalysed by stearoyl-CoA desaturase (Delta-9 desaturase): SCD, SCD5.

## Other genes on the map
- BAAT (102368085): bile acid-CoA:amino acid N-acyltransferase [K00659; EC 2.3.1.65, 3.1.2.27, 3.1.2.2]
- 102376159: acyl-coenzyme A amino acid N-acyltransferase 1-like [K00659; EC 2.3.1.65, 3.1.2.27, 3.1.2.2]
- 102383708: acyl-coenzyme A amino acid N-acyltransferase 2-like [K00659; EC 2.3.1.65, 3.1.2.27, 3.1.2.2]
- ELOVL2 (102378375): elongation of very long chain fatty acids protein 2 [K10205; EC 2.3.1.199]
- ELOVL5 (102370472): elongation of very long chain fatty acids protein 5 [K10244; EC 2.3.1.199]
- ELOVL1 (102388057): elongation of very long chain fatty acids protein 1 isoform X1 [K10247; EC 2.3.1.199]
- ELOVL4 (102373426): elongation of very long chain fatty acids protein 4 [K10249; EC 2.3.1.199]
- ELOVL7 (102387008): elongation of very long chain fatty acids protein 7 [K10250; EC 2.3.1.199]

The pathway described above: Biosynthesis of unsaturated fatty acids - Alligator sinensis (Chinese alligator)
KEGG pathway asn01040
Class: Metabolism > Lipid metabolism

## Modules complete in this genome
- Fatty acid elongation in endoplasmic reticulum (M00415)
- beta-Oxidation, peroxisome, VLCFA (M00861)
